Organism: Photobacterium sanctipauli. Proteins placed by automatic annotation (unreviewed entries).

Member: enoyl-CoA hydratase (EC 4.2.1.17); 3-hydroxyacyl-CoA dehydrogenase (EC 1.1.1.35); 3-hydroxybutyryl-CoA epimerase (EC 5.1.2.3). Genes: fadJ (C9I98_15290, A0A2T3NRE6)
  a (3S)-3-hydroxyacyl-CoA = a (2E)-enoyl-CoA + H2O [RHEA:16105]
  a (3S)-3-hydroxyacyl-CoA + NAD(+) = a 3-oxoacyl-CoA + NADH + H(+) [RHEA:22432]
  a 4-saturated-(3S)-3-hydroxyacyl-CoA = a (3E)-enoyl-CoA + H2O [RHEA:20724]
  (3S)-3-hydroxybutanoyl-CoA = (3R)-3-hydroxybutanoyl-CoA [RHEA:21760]
Member: enoyl-CoA hydratase (EC 4.2.1.17); 3-hydroxyacyl-CoA dehydrogenase (EC 1.1.1.35); 3-hydroxybutyryl-CoA epimerase (EC 5.1.2.3); Delta(3)-Delta(2)-enoyl-CoA isomerase (EC 5.3.3.8). Genes: fadB (C9I98_23765, A0A2T3NCB8)
  a (3S)-3-hydroxyacyl-CoA = a (2E)-enoyl-CoA + H2O [RHEA:16105]
  a (3S)-3-hydroxyacyl-CoA + NAD(+) = a 3-oxoacyl-CoA + NADH + H(+) [RHEA:22432]
  a 4-saturated-(3S)-3-hydroxyacyl-CoA = a (3E)-enoyl-CoA + H2O [RHEA:20724]
  (3S)-3-hydroxybutanoyl-CoA = (3R)-3-hydroxybutanoyl-CoA [RHEA:21760]
  a (3E)-enoyl-CoA = a 4-saturated (2E)-enoyl-CoA [RHEA:45228]
  a (3Z)-enoyl-CoA = a 4-saturated (2E)-enoyl-CoA [RHEA:45900]
Member: long-chain-acyl-CoA dehydrogenase (EC 1.3.8.8); medium-chain acyl-CoA dehydrogenase (EC 1.3.8.7). Genes: fadE (C9I98_26020, A0A2T3N842), C9I98_03925 (A0A2T3NXX5)
  a long-chain 2,3-saturated fatty acyl-CoA + oxidized [electron-transfer flavoprotein] + H(+) = a long-chain (2E)-enoyl-CoA + reduced [electron-transfer flavoprotein] [RHEA:17721]
  a medium-chain 2,3-saturated fatty acyl-CoA + oxidized [electron-transfer flavoprotein] + H(+) = a medium-chain (2E)-enoyl-CoA + reduced [electron-transfer flavoprotein] [RHEA:14477]
Member: acetyl-CoA C-acyltransferase (EC 2.3.1.16). Genes: fadA (C9I98_23770, A0A2T3NC56), fadI (C9I98_15295, A0A2T3NRE1)
  an acyl-CoA + acetyl-CoA = a 3-oxoacyl-CoA + CoA [RHEA:21564]
Member: 3-hydroxyacyl-CoA dehydrogenase (EC 1.1.1.35). Genes: C9I98_06900 (A0A2T3NWE2)
  a (3S)-3-hydroxyacyl-CoA + NAD(+) = a 3-oxoacyl-CoA + NADH + H(+) [RHEA:22432]

Pathway: fatty acid beta-oxidation (lipid metabolism) in Photobacterium sanctipauli.
